Organism: Mus musculus
Source: Rat Genome Database disease ontology annotations
Evidence codes: ISO sequence orthology

Genes annotated directly (17):
- Chrna2 (cholinergic receptor nicotinic alpha 2 subunit): ISO from ClinVar PMID:16199547
- Chrna4 (cholinergic receptor, nicotinic, alpha polypeptide 4): ISO from ClinVar PMID:10448807; ISO from ClinVar PMID:10563623
- Chrnb2 (cholinergic receptor nicotinic beta 2 subunit): ISO from ClinVar PMID:11062464; ISO PMID:11104662; ISO from ClinVar PMID:16199547
- Crh (corticotropin releasing hormone): ISO from ClinVar PMID:23086396
- Depdc5 (DEP domain containing 5): ISO from ClinVar PMID:24283814
- Gabrg2 (gamma-aminobutyric acid type A receptor, subunit gamma 2): ISO from ClinVar PMID:25741868
- Kcnq2 (potassium voltage-gated channel, subfamily Q, member 2): ISO from ClinVar
- Lgi1 (leucine-rich repeat LGI family, member 1): ISO from ClinVar PMID:25741868
- Mtor (mechanistic target of rapamycin kinase): ISO from ClinVar PMID:28492532
- Nprl3 (nitrogen permease regulator-like 3): ISO from ClinVar
- Oplah (5-oxoprolinase (ATP-hydrolysing)): ISO from ClinVar PMID:25741868
- Prima1 (proline rich membrane anchor 1): ISO from ClinVar PMID:17576681
- Scn1a (sodium channel, voltage-gated, type I, alpha): ISO from ClinVar; ISO from ClinVar PMID:10486327
- Slc6a1 (solute carrier family 6 (neurotransmitter transporter, GABA), member 1): ISO from ClinVar PMID:25865495
- Smarca2 (SWI/SNF related BAF chromatin remodeling complex subunit ATPase 2): ISO from ClinVar PMID:25741868
- Tbc1d24 (TBC1 domain family, member 24): ISO from ClinVar PMID:27541164
- Tsc1 (TSC complex subunit 1): ISO from ClinVar

Further genes annotated to more specific terms (3):
- Kcnt1 (potassium channel, subfamily T, member 1)
- Kctd13 (potassium channel tetramerisation domain containing 13)
- Spag1 (sperm associated antigen 1)

Disease: autosomal dominant nocturnal frontal lobe epilepsy
A frontal lobe epilepsy that is characterized by autosomal dominant inheritance with childhood onset of clusters of brief nocturnal motor seizures with hyperkinetic or tonic manifestations.
Identifier: DOID:0060681
Synonyms: ADNFLE; autosomal dominant epilepsy; ENFL; FAMILIAL SLEEP-RELATED HYPERMOTOR EPILEPSY; nocturnal epilepsy, frontal lobe type; nocturnal frontal lobe epilepsy
Parent terms: is a autosomal dominant disease; is a frontal lobe epilepsy
Child terms with annotated genes: autosomal dominant nocturnal frontal lobe epilepsy 1 (1); autosomal dominant nocturnal frontal lobe epilepsy 3 (1); autosomal dominant nocturnal frontal lobe epilepsy 4 (1); autosomal dominant nocturnal frontal lobe epilepsy 5 (3)
